Organism: Rattus norvegicus (translated from human by orthology)

Regulation collected from pathway and interaction resources:
Gnai1 (Guanine nucleotide-binding protein G(i) subunit alpha-1) acts on [this gene product] [KEGG, TCRcuration; PMID 10508237, 12495636, 23109003]
Gnai2 (Guanine nucleotide-binding protein G(i) subunit alpha-2) acts on [this gene product] [TCRcuration; PMID 10508237, 12495636, 23109003]
Gnai3 (Guanine nucleotide-binding protein G(i) subunit alpha-3) acts on [this gene product] [TCRcuration; PMID 10508237, 12495636, 23109003]
A6HXT7 activates [this gene product] [SIGNOR; PMID 21303898]
Drd2 (Dopamine receptor D2) activates [this gene product] [KEGG, SIGNOR; PMID 21303898]
Drd3 (Dopamine receptor D3) activates [this gene product] [KEGG, SIGNOR; PMID 21303898]
Signalling regulators without a cited paper, each activates [this gene product]: A0A0G2K8H8, A0A8I5ZZ23, A0A8I6AFJ3, A6HNE6, A6HQE4, A6HRA7, A6I5H2, A6I7I2, A6IBM0, A6IS79, A6JCR6, A6JEC7, A6JIA2, A6K1V7, A6KB08, A6KI33, Ackr3, Adora2a, Adra1a, Adra2a, Adrb1, Agtr1, Agtr1b, Agtr2, Atrip, Avpr1a, Avpr2, Calcr, Cckar, Cd44, Chrm2, Cnr1, Crhr1, Fshr, Gabbr1, Gcgr, Gcnt2, Ghrhr, Ghsr, Gipr, Glp1r, Grm2, Grm4, Hcrtr1, Hrh3, Htr5a, Htr7, Lhcgr, Mchr1, Mt1, Mt1f, Mt2, Mtnr1a, Mtnr1b, Npr3, Ogfr, Opn4, Oprd1, Oxr1, Oxtr, P2ry13, Prkca, Psmg1, Pth1r, Rasd1, Slc31a1, Slc33a1, Sstr1, Vipr1, Zfp637 [KEGG]; Prkaca [KEGG, Wang]
Signalling regulators without a cited paper, each inhibits [this gene product]: Tbxa2r [Wang]
A0A0G2JSI8 regulates transcription of [this gene product] [HTRIdb; PMID 20610535]
Binding partners, no direction known: A0A8I6AIQ4 [HPRD, SPIKE; PMID 16169070]; A6HZV1 [HINT, HPRD, Lit-BM-17; PMID 12606627, 8636150]; Eif3j [HPRD, SPIKE; PMID 16169070]; Gng5 [HINT, HPRD; PMID 33961781, 8636150]; Gng5 [HINT, HPRD; PMID 33961781, 8636150]; Mcm2 [HPRD, SPIKE; PMID 16169070]; Mvd [HPRD, SPIKE; PMID 16169070]; Nr6a1 [HPRD, SPIKE; PMID 16169070]; Olfm2 [HPRD, SPIKE; PMID 16169070]; Pfdn5 [HINT, Lit-BM-17; PMID 33961781, 25036637, 26186194]; Rgs6 [HINT, HPRD; PMID 10521509, 33961781, 10339615]; Rgs7 [BioGRID, HINT, HPRD; PMID 19182865, 10051672, 10521509, 33961781, 34815401, 9789084]; Rgs9 [HPRD, SPIKE, Wang; PMID 12119397, 10051575]

Target: A6I1C1
Identifier: A6I1C1